Organism: Cardamine hirsuta
Source: MapMan bin assignment (PLAZA 5.0)

Genes assigned to this bin (1):
- CARHR091130

MapMan bin: Carbohydrate metabolism > starch metabolism > granule initiation > initiation factor (MFP1)
Identifier: 3.2.1.4
Parent bin: Carbohydrate metabolism > starch metabolism > granule initiation
